One subsystem of EMBL GEMs Thalassospira mesophila JCM 18969, a genome-scale metabolic model of Thalassospira mesophila JCM 18969: 19 reactions and 27 genes.
The model file names no subsystems; reactions are grouped by the subsystem or pathway that their identifiers have in BiGG, VMH, KEGG or MetaCyc, so a group may be only a fragment of its pathway.

reaction | equation | compartment | EC | gene rule | PMID
3-deoxy-D-arabino-heptulosonate 7-phosphate synthetase | D-Erythrose 4-phosphate + H2O + Phosphoenolpyruvate => 2-Dehydro-3-deoxy-D-arabino-heptonate 7-phosphate + Phosphate | cytosol | 2.5.1.54 | WP_085580664.1 | -
3-dehydroquinate synthase | 2-Dehydro-3-deoxy-D-arabino-heptonate 7-phosphate => 3-Dehydroquinate + Phosphate | cytosol | 4.2.3.4 | WP_085580274.1 | -
3-dehydroquinate dehydratase, irreversible | 3-Dehydroquinate => 3-Dehydroshikimate + H2O | cytosol | 4.2.1.10 | WP_085584101.1 | -
Shikimate dehydrogenase | 3-Dehydroshikimate + H+ + NADPH <=> NADP+ + Shikimate | cytosol | 1.1.1.282 | WP_085578508.1 | -
Shikimate kinase | ATP + Shikimate => ADP + H+ + Shikimate 5-phosphate | cytosol | 2.7.1.71 | WP_085581183.1 | -
3-phosphoshikimate 1-carboxyvinyltransferase | Phosphoenolpyruvate + Shikimate 5-phosphate <=> 5-O-(1-Carboxyvinyl)-3-phosphoshikimate + Phosphate | cytosol | 2.5.1.19 | WP_085584324.1 | -
Chorismate synthase | 5-O-(1-Carboxyvinyl)-3-phosphoshikimate => Chorismate + Phosphate | cytosol | 4.2.3.5 | WP_085584911.1 | -
Anthranilate synthase | Chorismate + L-Glutamine => Anthranilate + L-Glutamate + H+ + Pyruvate | cytosol | 4.1.3.27 | WP_085580514.1 or WP_085583263.1 or WP_085584544.1 or (WP_085583261.1 and WP_085583263.1) or (WP_085584544.1 and WP_085586078.1) | -
Anthranilate phosphoribosyltransferase | Anthranilate + 5-Phospho-alpha-D-ribose 1-diphosphate => Diphosphate + N-(5-Phospho-D-ribosyl)anthranilate | cytosol | 2.4.2.18 | WP_085583263.1 or WP_085583265.1 or WP_085586078.1 | -
Phosphoribosylanthranilate isomerase (irreversible) | N-(5-Phospho-D-ribosyl)anthranilate => 1-(2-Carboxyphenylamino)-1-deoxy-D-ribulose 5-phosphate | cytosol | 5.3.1.24 | WP_085584548.1 | -
Indole-3-glycerol-phosphate synthase | 1-(2-Carboxyphenylamino)-1-deoxy-D-ribulose 5-phosphate + H+ => C'-(3-Indolyl)-glycerol 3-phosphate + CO2 + H2O | cytosol | 4.1.1.48 | WP_085583267.1 | -
Tryptophan synthase (indoleglycerol phosphate) | C'-(3-Indolyl)-glycerol 3-phosphate + L-Serine => Glyceraldehyde 3-phosphate + H2O + L-Tryptophan | cytosol | 4.2.1.20 | WP_085578683.1 and WP_085578685.1 | -
Tryptophan synthase (indoleglycerol phosphate) | C'-(3-Indolyl)-glycerol 3-phosphate => Glyceraldehyde 3-phosphate + Indole | cytosol | 4.2.1.20 | WP_085578683.1 | -
Tryptophan synthase (indole) | Indole + L-Serine => H2O + L-Tryptophan | cytosol | 4.2.1.20 | WP_085578685.1 | -
Phenylalanine transaminase | 2-Oxoglutarate + L-Phenylalanine <=> L-Glutamate + Phenylpyruvate | cytosol | 2.6.1.9 | WP_085579370.1 or WP_085580385.1 or WP_085581011.1 or WP_085581756.1 or WP_085582706.1 or WP_085582753.1 or WP_085584298.1 | -
Tyrosine transaminase | 2-Oxoglutarate + L-Tyrosine <=> 3-(4-Hydroxyphenyl)pyruvate + L-Glutamate | cytosol | 2.6.1.1, 2.6.1.5, 2.6.1.57 | WP_085579370.1 or WP_085580385.1 or WP_085581756.1 or WP_085582706.1 or WP_085584298.1 | -
Chorismate mutase | Chorismate => Prephenate | cytosol | 5.4.99.5 | WP_085579369.1 | -
Prephenate dehydrogenase | NAD+ + Prephenate => 3-(4-Hydroxyphenyl)pyruvate + CO2 + NADH | cytosol | 1.3.1.12 | WP_085579372.1 or WP_085584324.1 | -
Prephenate dehydratase | H+ + Prephenate => CO2 + H2O + Phenylpyruvate | cytosol | 4.2.1.91 | WP_085579102.1 or WP_085579369.1 | -

Genes: WP_085583263.1, WP_085583265.1, WP_085586078.1, WP_085580514.1, WP_085584544.1, WP_085583261.1, WP_085579369.1, WP_085584911.1, WP_085580664.1, WP_085580274.1, WP_085584101.1, WP_085583267.1, WP_085579370.1, WP_085580385.1, WP_085581011.1, WP_085581756.1, WP_085582706.1, WP_085582753.1, WP_085584298.1, WP_085579372.1, WP_085584324.1, WP_085579102.1, WP_085584548.1, WP_085578508.1, WP_085581183.1, WP_085578683.1, WP_085578685.1

Subsystem: Tyrosine, Tryptophan, and Phenylalanine Metabolism